XMP biosynthesis via de novo pathway in Saccharopolyspora elongata

Class: Purine metabolism. Proteins placed by automatic annotation (unreviewed entries).

Sub-pathway: XMP from IMP
Step 1 of 1: IMP dehydrogenase (EC 1.1.1.205). Genes: guaB (E1288_17790, A0A4R4YZH2)
  IMP + NAD(+) + H2O = XMP + NADH + H(+) [RHEA:11708]
